Riboflavin biosynthesis in Marinobacter confluentis

Class: Cofactor biosynthesis. Proteins placed by automatic annotation (unreviewed entries).

Sub-pathway: 2-hydroxy-3-oxobutyl phosphate from D-ribulose 5-phosphate
Step 1 of 1: 3,4-dihydroxy-2-butanone-4-phosphate synthase (EC 4.1.99.12). Genes: ribB (E5Q11_14970, A0A4Z1CER6)
  D-ribulose 5-phosphate = (2S)-2-hydroxy-3-oxobutyl phosphate + formate + H(+) [RHEA:18457]

Sub-pathway: 5-amino-6-(D-ribitylamino)uracil from GTP
Step 1 of 4: GTP cyclohydrolase II (EC 3.5.4.25). Genes: ribA (E5Q11_16435, A0A4Z1C4X8)
  GTP + 4 H2O = 2,5-diamino-6-hydroxy-4-(5-phosphoribosylamino)-pyrimidine + formate + 2 phosphate + 3 H(+) [RHEA:23704]
Step 2 of 4: diaminohydroxyphosphoribosylaminopyrimidine deaminase (EC 3.5.4.26); 5-amino-6-(5-phosphoribosylamino)uracil reductase (EC 1.1.1.193). Genes: ribD (E5Q11_14975, A0A4Z1C5H0)
  2,5-diamino-6-hydroxy-4-(5-phosphoribosylamino)-pyrimidine + H2O + H(+) = 5-amino-6-(5-phospho-D-ribosylamino)uracil + NH4(+) [RHEA:21868]
  5-amino-6-(5-phospho-D-ribitylamino)uracil + NADP(+) = 5-amino-6-(5-phospho-D-ribosylamino)uracil + NADPH + H(+) [RHEA:17845]

Sub-pathway: riboflavin from 2-hydroxy-3-oxobutyl phosphate and 5-amino-6-(D-ribitylamino)uracil
Step 1 of 2: 6,7-dimethyl-8-ribityllumazine synthase (EC 2.5.1.78). Genes: ribE (E5Q11_14965, A0A4Z1BYJ6)
  (2S)-2-hydroxy-3-oxobutyl phosphate + 5-amino-6-(D-ribitylamino)uracil = 6,7-dimethyl-8-(1-D-ribityl)lumazine + phosphate + 2 H2O + H(+) [RHEA:26152]
